Pathway: Glycosphingolipid biosynthesis - lacto and neolacto series - Alnus glutinosa (common alder)
KEGG pathway aglu00601
Organism: Alnus glutinosa (common alder) (Eukaryotes > Plants > Eudicots > Birch family)
Projected from a reference pathway through KEGG orthologs, so not all of it need apply to this organism.
Class: Metabolism > Glycan biosynthesis and metabolism

Reactions
- Paragloboside => IV4Gala-nLc4-Cer. UDP-D-galactose + Paragloboside <=> UDP + IV4Gala-nLc4-Cer (R11375, EC 2.4.1.228). Catalysed by lactosylceramide 4-alpha-galactosyltransferase: 133852864, 133868561, 133873766, 133874320.
